IMP biosynthesis via de novo pathway in Enorma shizhengliae

Class: Purine metabolism. Proteins placed by automatic annotation (unreviewed entries).

Sub-pathway: IMP from 5-formamido-1-(5-phospho-D-ribosyl)imidazole-4-carboxamide
Step 1 of 1: IMP cyclohydrolase (EC 3.5.4.10); phosphoribosylaminoimidazolecarboxamide formyltransferase (EC 2.1.2.3). Genes: purH (GJE22_09160, A0A7K0GA97)
  IMP + H2O = 5-formamido-1-(5-phospho-D-ribosyl)imidazole-4-carboxamide [RHEA:18445]
  (6R)-10-formyltetrahydrofolate + 5-amino-1-(5-phospho-beta-D-ribosyl)imidazole-4-carboxamide = 5-formamido-1-(5-phospho-D-ribosyl)imidazole-4-carboxamide + (6S)-5,6,7,8-tetrahydrofolate [RHEA:22192]

Sub-pathway: N(1)-(5-phospho-D-ribosyl)glycinamide from 5-phospho-alpha-D-ribose 1-diphosphate
Step 1 of 2: amidophosphoribosyltransferase (EC 2.4.2.14). Genes: purF (GJE22_00565, A0A7K0G616), GJE22_09555 (A0A7K0GAG5)
  5-phospho-beta-D-ribosylamine + L-glutamate + diphosphate = 5-phospho-alpha-D-ribose 1-diphosphate + L-glutamine + H2O [RHEA:14905]
Step 2 of 2: phosphoribosylamine--glycine ligase (EC 6.3.4.13). Genes: purD (GJE22_05210, A0A7K0G8M3)
  5-phospho-beta-D-ribosylamine + glycine + ATP = N(1)-(5-phospho-beta-D-ribosyl)glycinamide + ADP + phosphate + H(+) [RHEA:17453]

Sub-pathway: N(2)-formyl-N(1)-(5-phospho-D-ribosyl)glycinamide from N(1)-(5-phospho-D-ribosyl)glycinamide (10-formyl THF route)
Step 1 of 1: phosphoribosylglycinamide formyltransferase 1 (EC 2.1.2.2). Genes: purN (GJE22_00580, A0A7K0G6X6)
  N(1)-(5-phospho-beta-D-ribosyl)glycinamide + (6R)-10-formyltetrahydrofolate = N(2)-formyl-N(1)-(5-phospho-beta-D-ribosyl)glycinamide + (6S)-5,6,7,8-tetrahydrofolate + H(+) [RHEA:15053]

Sub-pathway: 5-amino-1-(5-phospho-D-ribosyl)imidazole from N(2)-formyl-N(1)-(5-phospho-D-ribosyl)glycinamide
Step 2 of 2: phosphoribosylformylglycinamidine cyclo-ligase (EC 6.3.3.1). Genes: purM (GJE22_00575, A0A7K0G5M6)
  2-formamido-N(1)-(5-O-phospho-beta-D-ribosyl)acetamidine + ATP = 5-amino-1-(5-phospho-beta-D-ribosyl)imidazole + ADP + phosphate + H(+) [RHEA:23032]

Sub-pathway: 5-amino-1-(5-phospho-D-ribosyl)imidazole-4-carboxylate from 5-amino-1-(5-phospho-D-ribosyl)imidazole (N5-CAIR route)
Step 2 of 2: 5-(carboxyamino)imidazole ribonucleotide mutase (EC 5.4.99.18). Genes: purE (GJE22_00260, A0A7K0G6R0)
  5-carboxyamino-1-(5-phospho-D-ribosyl)imidazole + H(+) = 5-amino-1-(5-phospho-D-ribosyl)imidazole-4-carboxylate [RHEA:13193]

Sub-pathway: 5-amino-1-(5-phospho-D-ribosyl)imidazole-4-carboxamide from 5-amino-1-(5-phospho-D-ribosyl)imidazole-4-carboxylate
Step 1 of 2: phosphoribosylaminoimidazolesuccinocarboxamide synthase (EC 6.3.2.6). Genes: purC (GJE22_00215, A0A7K0G7S0)
  5-amino-1-(5-phospho-D-ribosyl)imidazole-4-carboxylate + L-aspartate + ATP = (2S)-2-[5-amino-1-(5-phospho-beta-D-ribosyl)imidazole-4-carboxamido]succinate + ADP + phosphate + 2 H(+) [RHEA:22628]
Step 2 of 2: adenylosuccinate lyase (EC 4.3.2.2). Genes: GJE22_00245 (A0A7K0G5X9)
  N(6)-(1,2-dicarboxyethyl)-AMP = fumarate + AMP [RHEA:16853]
  (2S)-2-[5-amino-1-(5-phospho-beta-D-ribosyl)imidazole-4-carboxamido]succinate = 5-amino-1-(5-phospho-beta-D-ribosyl)imidazole-4-carboxamide + fumarate [RHEA:23920]
